# Protein export - Sphaerobacter thermophilus
KEGG pathway sti03060
Organism: Sphaerobacter thermophilus (Prokaryotes > Bacteria > Thermomicrobiota > Sphaerobacter)
The steps and any description are KEGG's general ones. This genome's genes are matched to them by orthology.
Class: Genetic Information Processing > Folding, sorting and degradation

## Genes
Sthe_1056: preprotein translocase, SecY subunit [K03076]
Sthe_1609: preprotein translocase, SecE subunit [K03073]
Sthe_1250: preprotein translocase, SecG subunit [K03075]
Sthe_1726: protein-export membrane protein SecD [K03072]
Sthe_1727: protein-export membrane protein SecF [K03074]
Sthe_0166: 60 kDa inner membrane insertion protein [K03217]
Sthe_2365: 60 kDa inner membrane insertion protein [K03217]
Sthe_1489: preprotein translocase, SecA subunit [K03070; EC 7.4.2.8]
Sthe_0344: signal recognition particle protein [K03106; EC 3.6.5.4]
ffs (Sthe_R0021): SRP RNA; RNA component of signal recognition particle [K01983]
Sthe_0345: signal recognition particle-docking protein FtsY [K03110]
Sthe_1248: twin-arginine translocation protein, TatA/E family subunit [K03116]
Sthe_0379: Sec-independent protein translocase, TatC subunit [K03118]
Sthe_1245: signal peptidase I [K03100; EC 3.4.21.89]
Sthe_2518: signal peptidase I [K03100; EC 3.4.21.89]
Sthe_0500: lipoprotein signal peptidase [K03101; EC 3.4.23.36]
Sthe_2109: peptidase S26B, signal peptidase [K13280; EC 3.4.21.89]
